Nucleotide metabolism

Organism: Citrus sinensis
Source: Plant Reactome R-CSI-5655149; GO: nucleotide metabolic process (GO:0009117)

Inferred computationally, by protein orthology, from the curated rice pathway; names of forms and residue numbers follow that pathway's proteins.

Part of: Metabolism and regulation
Sub-pathways:
- PRPP biosynthesis I
- Ureide biosynthesis

Participating genes (sub-pathways included) (29): orange1.1g000657m, orange1.1g000775m, orange1.1g000805m, orange1.1g000807m, orange1.1g001052m, orange1.1g010640m, orange1.1g016576m, orange1.1g017536m, orange1.1g017586m, orange1.1g017600m, orange1.1g018472m, orange1.1g019128m, orange1.1g020289m, orange1.1g020329m, orange1.1g020390m, orange1.1g020556m, orange1.1g020596m, orange1.1g020692m, orange1.1g021709m, orange1.1g022268m, orange1.1g022367m, orange1.1g023455m, orange1.1g023512m, orange1.1g023987m, orange1.1g024256m, orange1.1g025005m, orange1.1g026473m, orange1.1g027833m, orange1.1g038065m